# Nod1
Organism: Mus musculus (translated from human by orthology)
Identifier: Q8BHB0
Protein name: Nucleotide-binding oligomerization domain-containing protein 1

Regulation collected from pathway and interaction resources:
- Ripk2 (Receptor-interacting serine/threonine-protein kinase 2) acts on Nod1 [DOMINO, DeathDomain, HINT, HPRD, InnateDB, IntAct, Macrophage, PhosphoPoint, SPIKE; PMID 10329646, 10224040, 11463746, 12459189, 17054981, 19337385, 22470564, 23300079, 29997244, 37398436, 19667203, 24958724, 10880512, 11894098, 16189514]
- Sugt1 (Protein SGT1 homolog) activates Nod1 [HINT, InnateDB, KEGG; PMID 17420470, 17435760, 23935490]
- Nlrc4 (NLR family CARD domain-containing protein 4) inhibits Nod1 [InnateDB, Macrophage; PMID 15107016, 11472070]
- Nod2 (Nucleotide-binding oligomerization domain-containing protein 2) inhibits Nod1 [Macrophage; PMID 15107016]
- Signalling regulators without a cited paper, each activates Nod1: Cdc42 [KEGG-MEDICUS]; Irf1 [Wang]; Sgta [KEGG]
- Myc (Myc proto-oncogene protein) induces transcription of Nod1 [DoRothEA-A, HTRI, HTRIdb, RegNetwork, TRED, DoRothEA confidence A; PMID 12695333]
- Nr1i2 (Nuclear receptor subfamily 1 group I member 2) represses transcription of Nod1 [TRRUST, DoRothEA confidence D; PMID 14688115]
- Binding partners, no direction known: Card6 [DeathDomain, HPRD, InnateDB; PMID 12775719]; Casp2 [HPRD, SPIKE; PMID 10329646, 16189514]; Hsp90aa1 [HINT, InnateDB, Lit-BM-17, SPIKE; PMID 16083881, 17420470, 17435760, 25036637]; Nod1 [HINT, HPRD, InnateDB; PMID 10329646, 10880512, 18186648, 23300079]; Trip6 [InnateDB, Wang; PMID 15657077]; Ubc [HINT, Lit-BM-17; PMID 23300079, 25127239]